Organism: Acetohalobium arabaticum DSM 5501. Proteins placed by automatic annotation (unreviewed entries).

Sub-pathway: UDP-alpha-D-glucuronate from UDP-alpha-D-glucose
Step 1 of 1: UDP-glucose 6-dehydrogenase (EC 1.1.1.22). Genes: Acear_2158 (D9QTS3)
  UDP-alpha-D-glucose + 2 NAD(+) + H2O = UDP-alpha-D-glucuronate + 2 NADH + 3 H(+) [RHEA:23596]

Pathway: UDP-alpha-D-glucuronate biosynthesis (nucleotide-sugar biosynthesis) in Acetohalobium arabaticum DSM 5501.
